A KEGG organism pathway
Organism: Skermania pinensis (Prokaryotes > Bacteria > Actinomycetota > Skermania)
Projected from a reference pathway through KEGG orthologs, so not all of it need apply to this organism.

Reactions
  Succinate + Quinone => Fumarate + Hydroquinone. Quinone + Succinate <=> Hydroquinone + Fumarate (R02164, EC 1.3.5.1). Catalysed by succinate dehydrogenase flavoprotein subunit: sdhA (KV203_16095), KV203_18235; succinate dehydrogenase iron-sulfur subunit: KV203_16100, KV203_18240; succinate dehydrogenase cytochrome b subunit: sdhC (KV203_16085); succinate dehydrogenase membrane anchor subunit: KV203_16090.
  Ubiquinone + NADH + H+ => Ubiquinol + NAD+. Ubiquinone + NADH + H+ + 4 H+ <=> Ubiquinol + NAD+ + 4 H+ (R11945, EC 7.1.1.2). Catalysed by NADH-quinone oxidoreductase subunit A: KV203_08805; NADH-quinone oxidoreductase subunit B: KV203_08810; NADH-quinone oxidoreductase subunit C: KV203_08815; NADH-quinone oxidoreductase subunit D: KV203_08820; NADH-quinone oxidoreductase subunit E: nuoE (KV203_08825); NADH-quinone oxidoreductase subunit F: nuoF (KV203_08830); NADH-quinone oxidoreductase subunit G: KV203_08835; NADH-quinone oxidoreductase subunit H: nuoH (KV203_08840); NADH-quinone oxidoreductase subunit I: nuoI (KV203_08845); NADH-quinone oxidoreductase subunit J: KV203_08850; NADH-quinone oxidoreductase subunit K: nuoK (KV203_08855); NADH-quinone oxidoreductase subunit L: nuoL (KV203_08860); NADH-quinone oxidoreductase subunit M: KV203_08865; NADH-quinone oxidoreductase subunit N: nuoN (KV203_08870).

Other genes on the map
  KV203_01945: FAD-dependent oxidoreductase [K03885; EC 1.6.5.9]
  KV203_10010: NAD(P)/FAD-dependent oxidoreductase [K03885; EC 1.6.5.9]
  KV203_10600: NAD(P)/FAD-dependent oxidoreductase [K03885; EC 1.6.5.9]
  KV203_06870: ubiquinol-cytochrome c reductase iron-sulfur subunit [K03890; EC 7.1.1.8]
  KV203_06875: cytochrome bc complex cytochrome b subunit [K03891; EC 7.1.1.8]
  KV203_06865: cytochrome c [K03889; EC 7.1.1.8]
  KV203_10385: heme o synthase [K02257; EC 2.5.1.141]
  KV203_06785: cytochrome c oxidase subunit 4 [K27109; EC 7.1.1.9]
  KV203_06860: heme-copper oxidase subunit III [K02276; EC 7.1.1.9]
  ctaD (KV203_12675): cytochrome c oxidase subunit I [K02274; EC 7.1.1.9]
  KV203_06780: cytochrome c oxidase subunit II [K02275; EC 7.1.1.9]
  KV203_10330: COX15/CtaA family protein [K02259; EC 1.17.99.9]
  KV203_16785: cytochrome ubiquinol oxidase subunit I [K00425; EC 7.1.1.7]
  cydB (KV203_16780): cytochrome d ubiquinol oxidase subunit II [K00426; EC 7.1.1.7]
  atpA (KV203_05035): F0F1 ATP synthase subunit alpha [K02111; EC 7.1.2.2, 7.2.2.1]
  atpD (KV203_05045): F0F1 ATP synthase subunit beta [K02112; EC 7.1.2.2, 7.2.2.1]
  KV203_05040: F0F1 ATP synthase subunit gamma [K02115]
  KV203_05030: F0F1 ATP synthase subunit delta [K02109]
  KV203_05050: F0F1 ATP synthase subunit epsilon [K02114]
  KV203_05010: F0F1 ATP synthase subunit A [K02108]
  KV203_05020: F0F1 ATP synthase subunit B [K02109]
  KV203_05015: F0F1 ATP synthase subunit C [K02110]
  KV203_17905: inorganic diphosphatase [K01507; EC 3.6.1.1]
  KV203_12375: RNA degradosome polyphosphate kinase [K00937; EC 2.7.4.1]
  ppk2 (KV203_01965): polyphosphate kinase 2 [K22468; EC 2.7.4.34]
  ppk2 (KV203_02360): polyphosphate kinase 2 [K22468; EC 2.7.4.34]

Name of this pathway: Oxidative phosphorylation - Skermania pinensis
KEGG pathway spin00190
Class: Metabolism > Energy metabolism

Modules complete in this genome
  NADH:quinone oxidoreductase, prokaryotes (M00144)
  Succinate dehydrogenase, prokaryotes (M00149)
  Cytochrome bc1 complex respiratory unit (M00151)
  Cytochrome c oxidase, prokaryotes (M00155)
  F-type ATPase, prokaryotes and chloroplasts (M00157)
